One subsystem of KBase model GCF_000742835.1, a genome-scale metabolic model of Candidatus Odyssella acanthamoebae: 93 reactions and 11 genes.
The model file names no subsystems; reactions are grouped by the subsystem or pathway that their identifiers have in BiGG, VMH, KEGG or MetaCyc, so a group may be only a fragment of its pathway.

1. Lysophospholipase L1 (2-acylglycerophosphoethanolamine, n-C16:1) (periplasm), EC 3.1.1.5
   H2O + 1-Acyl-sn-glycero-3-phosphoethanolamine hexadec-9-enoyl <=> H+ + Glycerophosphoethanolamine + hexadecenoate  (cytosol)
   Genes: ID47_RS09790

2. Lysophospholipase L2 (2-acylglycerophosphoethanolamine, n-C12:0), EC 3.1.1.5
   H2O + 2-Acyl-sn-glycero-3-phosphoethanolamine dodecanoyl <=> H+ + Glycerophosphoethanolamine + ddca  (cytosol)
   Genes: ID47_RS09790

3. Lysophospholipase L1 (2-acylglycerophosphoethanolamine, n-C18:1) (periplasm), EC 3.1.1.5
   H2O + L-2-Lysophosphatidylethanolamine <=> H+ + Glycerophosphoethanolamine + octadecenoate  (cytosol)
   Genes: ID47_RS09790

4. Lysophospholipase L2 (2-acylglycerophosphoethanolamine, n-C16:0), EC 3.1.1.5
   H2O + 2-Acyl-sn-glycero-3-phosphoethanolamine (n-C16:0) <=> H+ + Palmitate + Glycerophosphoethanolamine  (cytosol)
   Genes: ID47_RS09790

5. Lysophospholipase L1 (2-acylglycerophosphotidate, n-C16:0) (periplasm), EC 3.1.1.5
   H2O + 1-hexadecanoyl-sn-glycerol 3-phosphate <=> 2 H+ + Glycerol-3-phosphate + Palmitate  (cytosol)
   Genes: ID47_RS09790

6. Lysophospholipase L2 (2-acylglycerophosphotidate, n-C12:0), EC 3.1.1.5
   H2O + 2-dodecanoyl-sn-glycerol 3-phosphate <=> 2 H+ + Glycerol-3-phosphate + ddca  (cytosol)
   Genes: ID47_RS09790

7. Lysophospholipase L1 (2-acylglycerophosphotidate, n-C12:0) (periplasm), EC 3.1.1.5
   H2O + 1-dodecanoyl-sn-glycerol 3-phosphate <=> H+ + Glycerol-3-phosphate + ddca  (cytosol)
   Genes: ID47_RS09790

8. Lysophospholipase L2 (2-acylglycerophosphotidate, n-C18:1), EC 3.1.1.5
   H2O + 2-octadec-11-enoyl-sn-glycerol 3-phosphate <=> 2 H+ + Glycerol-3-phosphate + octadecenoate  (cytosol)
   Genes: ID47_RS09790

9. Lysophospholipase L1 (2-acylglycerophosphotidate, n-C18:1) (periplasm), EC 3.1.1.5
   H2O + 1-octadec-11-enoyl-sn-glycerol 3-phosphate <=> 2 H+ + Glycerol-3-phosphate + octadecenoate  (cytosol)
   Genes: ID47_RS09790

10. sn-Glycerol-3-phosphate:NADP+ 2-oxidoreductase, EC 1.1.1.94
   NADP + Glycerol-3-phosphate <=> NADPH + H+ + Glycerone-phosphate  (cytosol)
   Genes: ID47_RS10115

11. sn-Glycerol-3-phosphate:NAD+ 2-oxidoreductase, EC 1.1.1.8, 1.1.1.94
   NAD + Glycerol-3-phosphate <=> NADH + H+ + Glycerone-phosphate  (cytosol)
   Genes: ID47_RS10115

12. glycerol-3-phosphate acyltransferase (C18:0), EC 2.3.1.15
   H+ + Glycerol-3-phosphate + Octadecanoyl-ACP => ACP + 1-octadecanoyl-sn-glycerol 3-phosphate  (cytosol)
   Genes: ID47_RS01740 and ID47_RS02560

13. Lysophospholipase L1 (2-acylglycerophosphotidate, n-C18:0) (periplasm), EC 3.1.1.5
   H2O + 1-octadecanoyl-sn-glycerol 3-phosphate <=> H+ + Glycerol-3-phosphate + ocdca  (cytosol)
   Genes: ID47_RS09790

14. Phosphatidylglycerol synthase (n-C16:0), EC 2.7.8.5
   Glycerol-3-phosphate + CDP-1,2-dihexadecanoylglycerol <=> CMP + Phosphatidylglycerophosphate dihexadecanoyl  (cytosol)
   Genes: ID47_RS02955 and ID47_RS03695

15. phosphatidylglycerol phosphate phosphatase (n-C16:0), EC 3.1.3.27
   H2O + Phosphatidylglycerophosphate dihexadecanoyl => Phosphate + H+ + Phosphatidylglycerol dihexadecanoyl  (cytosol)
   Genes: ID47_RS03870

16. Phosphatidylglycerol synthase (n-C18:1), EC 2.7.8.5
   Glycerol-3-phosphate + CDP-1,2-dioctadec-11-enoylglycerol <=> CMP + Phosphatidylglycerophosphate dioctadec-11-enoyl  (cytosol)
   Genes: ID47_RS02955 and ID47_RS03695

17. phosphatidylglycerol phosphate phosphatase (n-C18:1), EC 3.1.3.27
   H2O + Phosphatidylglycerophosphate dioctadec-11-enoyl => Phosphate + H+ + Phosphatidylglycerol dioctadec-11-enoyl  (cytosol)
   Genes: ID47_RS03870

18. Lysophospholipase L2 (2-acylglycerophosphotidate, n-C18:0), EC 3.1.1.5
   H2O + 2-octadecanoyl-sn-glycerol 3-phosphate <=> 2 H+ + Glycerol-3-phosphate + ocdca  (cytosol)
   Genes: ID47_RS09790

19. Lysophospholipase L2 (2-acylglycerophosphotidate, n-C16:1), EC 3.1.1.5
   H2O + 2-hexadec-9-enoyl-sn-glycerol 3-phosphate <=> 2 H+ + Glycerol-3-phosphate + hexadecenoate  (cytosol)
   Genes: ID47_RS09790

20. glycerol-3-phosphate acyltransferase (C12:0), EC 2.3.1.15
   Glycerol-3-phosphate + Dodecanoyl-ACP => ACP + 1-dodecanoyl-sn-glycerol 3-phosphate  (cytosol)
   Genes: ID47_RS01740 and ID47_RS02560

21. 1-tetradecanoyl-sn-glycerol 3-phosphate O-acyltransferase (n-C12:0), EC 2.3.1.51
   H+ + Dodecanoyl-ACP + 1-dodecanoyl-sn-glycerol 3-phosphate => ACP + 1,2-didodecanoyl-sn-glycerol 3-phosphate  (cytosol)
   Genes: ID47_RS03315

22. CDP-diacylglycerol synthetase (n-C12:0), EC 2.7.7.41
   CTP + 1,2-didodecanoyl-sn-glycerol 3-phosphate <=> PPi + H+ + CDP-1,2-didodecanoylglycerol  (cytosol)
   Genes: ID47_RS02850

23. Phosphatidylserine syntase (n-C12:0), EC 2.7.8.8
   L-Serine + CDP-1,2-didodecanoylglycerol => CMP + 2 H+ + phosphatidylserine didodecanoyl  (cytosol)
   Genes: ID47_RS03465

24. Phosphatidylserine decarboxylase (n-C12:0), EC 4.1.1.65
   2 H+ + phosphatidylserine didodecanoyl <=> CO2 + phosphatidylethanolamine didodecanoyl  (cytosol)
   Genes: ID47_RS03460

25. Phosphatidylglycerol synthase (n-C12:0), EC 2.7.8.5
   Glycerol-3-phosphate + CDP-1,2-didodecanoylglycerol <=> CMP + Phosphatidylglycerophosphate didodecanoyl  (cytosol)
   Genes: ID47_RS02955 and ID47_RS03695

26. phosphatidylglycerol phosphate phosphatase (n-C14:0), EC 3.1.3.27
   H2O + Phosphatidylglycerophosphate didodecanoyl => Phosphate + H+ + Phosphatidylglycerol didodecanoyl  (cytosol)
   Genes: ID47_RS03870

27. Phosphatidylglycerol synthase (n-C18:0), EC 2.7.8.5
   Glycerol-3-phosphate + CDP-1,2-dioctadecanoylglycerol <=> CMP + Phosphatidylglycerophosphate dioctadecanoyl  (cytosol)
   Genes: ID47_RS02955 and ID47_RS03695

28. phosphatidylglycerol phosphate phosphatase (n-C18:0), EC 3.1.3.27
   H2O + Phosphatidylglycerophosphate dioctadecanoyl => Phosphate + H+ + Phosphatidylglycerol dioctadecanoyl  (cytosol)
   Genes: ID47_RS03870

29. Lysophospholipase L2 (2-acylglycerophosphotidate, n-C16:0), EC 3.1.1.5
   H2O + 2-hexadecanoyl-sn-glycerol 3-phosphate <=> 2 H+ + Glycerol-3-phosphate + Palmitate  (cytosol)
   Genes: ID47_RS09790

30. glycerol-3-phosphate acyltransferase (C14:0), EC 2.3.1.15
   Glycerol-3-phosphate + Myristoyl-ACP => ACP + 1-tetradecanoyl-sn-glycerol 3-phosphate  (cytosol)
   Genes: ID47_RS01740 and ID47_RS02560

31. 1-tetradecanoyl-sn-glycerol 3-phosphate O-acyltransferase (n-C14:0), EC 2.3.1.51
   H+ + Myristoyl-ACP + 1-tetradecanoyl-sn-glycerol 3-phosphate => ACP + 1,2-ditetradecanoyl-sn-glycerol 3-phosphate  (cytosol)
   Genes: ID47_RS03315

32. CDP-diacylglycerol synthetase (n-C14:0), EC 2.7.7.41
   CTP + 1,2-ditetradecanoyl-sn-glycerol 3-phosphate <=> PPi + H+ + CDP-1,2-ditetradecanoylglycerol  (cytosol)
   Genes: ID47_RS02850

33. Phosphatidylserine syntase (n-C14:0), EC 2.7.8.8
   L-Serine + CDP-1,2-ditetradecanoylglycerol => CMP + 2 H+ + phosphatidylserine ditetradecanoyl  (cytosol)
   Genes: ID47_RS03465

34. Phosphatidylserine decarboxylase (n-C14:0), EC 4.1.1.65
   2 H+ + phosphatidylserine ditetradecanoyl <=> CO2 + phosphatidylethanolamine ditetradecanoyl  (cytosol)
   Genes: ID47_RS03460

35. Phosphatidylglycerol synthase (n-C14:0), EC 2.7.8.5
   Glycerol-3-phosphate + CDP-1,2-ditetradecanoylglycerol <=> CMP + Phosphatidylglycerophosphate ditetradecanoyl  (cytosol)
   Genes: ID47_RS02955 and ID47_RS03695

36. phosphatidylglycerol phosphate phosphatase (n-C14:0), EC 3.1.3.27
   H2O + Phosphatidylglycerophosphate ditetradecanoyl => Phosphate + H+ + Phosphatidylglycerol ditetradecanoyl  (cytosol)
   Genes: ID47_RS03870

37. Lysophospholipase L1 (2-acylglycerophosphotidate, n-C14:0) (periplasm), EC 3.1.1.5
   H2O + 1-tetradecanoyl-sn-glycerol 3-phosphate <=> H+ + Glycerol-3-phosphate + Myristic acid  (cytosol)
   Genes: ID47_RS09790

38. glycerol-3-phosphate acyltransferase (C18:1), EC 2.3.1.15
   2 H+ + Glycerol-3-phosphate + Octadecenoyl-ACP => ACP + 1-octadec-11-enoyl-sn-glycerol 3-phosphate  (cytosol)
   Genes: ID47_RS01740 and ID47_RS02560

39. 1-octadec-7-enoyl-sn-glycerol 3-phosphate O-acyltransferase (n-C18:1), EC 2.3.1.51
   H+ + Octadecenoyl-ACP + 1-octadec-11-enoyl-sn-glycerol 3-phosphate => ACP + 1,2-dioctadec-11-enoyl-sn-glycerol 3-phosphate  (cytosol)
   Genes: ID47_RS03315

40. CDP-diacylglycerol synthetase (n-C18:1), EC 2.7.7.41
   CTP + 1,2-dioctadec-11-enoyl-sn-glycerol 3-phosphate <=> PPi + H+ + CDP-1,2-dioctadec-11-enoylglycerol  (cytosol)
   Genes: ID47_RS02850

41. Phosphatidylserine syntase (n-C18:1), EC 2.7.8.8
   L-Serine + CDP-1,2-dioctadec-11-enoylglycerol => CMP + 2 H+ + phosphatidylserine dioctadec-11-enoyl  (cytosol)
   Genes: ID47_RS03465

42. Phosphatidylserine decarboxylase (n-C18:1), EC 4.1.1.65
   2 H+ + phosphatidylserine dioctadec-11-enoyl <=> CO2 + phosphatidylethanolamine dioctadec-11-enoyl  (cytosol)
   Genes: ID47_RS03460

43. Phosphatidylglycerol synthase (n-C14:1), EC 2.7.8.5
   Glycerol-3-phosphate + CDP-1,2-ditetradec-7-enoylglycerol <=> CMP + Phosphatidylglycerophosphate ditetradec-7-enoyl  (cytosol)
   Genes: ID47_RS02955 and ID47_RS03695

44. phosphatidylglycerol phosphate phosphatase (n-C14:1), EC 3.1.3.27
   H2O + Phosphatidylglycerophosphate ditetradec-7-enoyl => Phosphate + H+ + Phosphatidylglycerol ditetradec-7-enoyl  (cytosol)
   Genes: ID47_RS03870

45. Lysophospholipase L2 (2-acylglycerophosphotidate, n-C14:0), EC 3.1.1.5
   H2O + 2-tetradecanoyl-sn-glycerol 3-phosphate <=> 2 H+ + Glycerol-3-phosphate + Myristic acid  (cytosol)
   Genes: ID47_RS09790

46. glycerol-3-phosphate acyltransferase (C14:1), EC 2.3.1.15
   2 H+ + Glycerol-3-phosphate + Tetradecenoyl-ACP => ACP + 1-tetradec-7-enoyl-sn-glycerol 3-phosphate  (cytosol)
   Genes: ID47_RS01740 and ID47_RS02560

47. Lysophospholipase L1 (2-acylglycerophosphotidate, n-C14:1) (periplasm), EC 3.1.1.5
   H2O + 1-tetradec-7-enoyl-sn-glycerol 3-phosphate => 2 H+ + Glycerol-3-phosphate + tetradecenoate  (cytosol)
   Genes: ID47_RS09790

48. glycerol-3-phosphate acyltransferase (C16:1), EC 2.3.1.15
   2 H+ + Glycerol-3-phosphate + Hexadecenoyl-ACP => ACP + 1-hexadec-9-enoyl-sn-glycerol 3-phosphate  (cytosol)
   Genes: ID47_RS01740 and ID47_RS02560

49. 1-hexadec-7-enoyl-sn-glycerol 3-phosphate O-acyltransferase (n-C16:1), EC 2.3.1.51
   H+ + Hexadecenoyl-ACP + 1-hexadec-9-enoyl-sn-glycerol 3-phosphate => ACP + 1,2-dihexadec-9-enoyl-sn-glycerol 3-phosphate  (cytosol)
   Genes: ID47_RS03315

50. CDP-diacylglycerol synthetase (n-C16:1), EC 2.7.7.41
   CTP + 1,2-dihexadec-9-enoyl-sn-glycerol 3-phosphate <=> PPi + H+ + CDP-1,2-dihexadec-9-enoylglycerol  (cytosol)
   Genes: ID47_RS02850

51. Phosphatidylserine syntase (n-C16:1), EC 2.7.8.8
   L-Serine + CDP-1,2-dihexadec-9-enoylglycerol => CMP + 2 H+ + phosphatidylserine dihexadec-9-enoyl  (cytosol)
   Genes: ID47_RS03465

52. Phosphatidylserine decarboxylase (n-C16:1), EC 4.1.1.65
   2 H+ + phosphatidylserine dihexadec-9-enoyl <=> CO2 + phosphatidylethanolamine dihexadec-9enoyl  (cytosol)
   Genes: ID47_RS03460

53. Phosphatidylglycerol synthase (n-C16:1), EC 2.7.8.5
   Glycerol-3-phosphate + CDP-1,2-dihexadec-9-enoylglycerol <=> CMP + Phosphatidylglycerophosphate dihexadec-9-enoyl  (cytosol)
   Genes: ID47_RS02955 and ID47_RS03695

54. phosphatidylglycerol phosphate phosphatase (n-C16:1), EC 3.1.3.27
   H2O + Phosphatidylglycerophosphate dihexadec-9-enoyl => Phosphate + H+ + Phosphatidylglycerol dihexadec-9-enoyl  (cytosol)
   Genes: ID47_RS03870

55. Lysophospholipase L1 (2-acylglycerophosphotidate, n-C16:1) (periplasm), EC 3.1.1.5
   H2O + 1-hexadec-9-enoyl-sn-glycerol 3-phosphate <=> 2 H+ + Glycerol-3-phosphate + hexadecenoate  (cytosol)
   Genes: ID47_RS09790

56. glycerol-3-phosphate acyltransferase (C16:0), EC 2.3.1.15
   2 H+ + Glycerol-3-phosphate + Palmitoyl-ACP => ACP + 1-hexadecanoyl-sn-glycerol 3-phosphate  (cytosol)
   Genes: ID47_RS01740 and ID47_RS02560

57. 1-hexadecanoyl-sn-glycerol 3-phosphate O-acyltransferase (n-C16:0), EC 2.3.1.51
   H+ + Palmitoyl-ACP + 1-hexadecanoyl-sn-glycerol 3-phosphate => ACP + 1,2-dihexadecanoyl-sn-glycerol 3-phosphate  (cytosol)
   Genes: ID47_RS03315

58. CDP-diacylglycerol synthetase (n-C16:0), EC 2.7.7.41
   CTP + 1,2-dihexadecanoyl-sn-glycerol 3-phosphate <=> PPi + H+ + CDP-1,2-dihexadecanoylglycerol  (cytosol)
   Genes: ID47_RS02850

59. Phosphatidylserine syntase (n-C16:0), EC 2.7.8.8
   L-Serine + CDP-1,2-dihexadecanoylglycerol => CMP + 2 H+ + phosphatidylserine dihexadecanoyl  (cytosol)
   Genes: ID47_RS03465

60. Phosphatidylserine decarboxylase (n-C16:0), EC 4.1.1.65
   2 H+ + phosphatidylserine dihexadecanoyl <=> CO2 + phosphatidylethanolamine dihexadecanoyl  (cytosol)
   Genes: ID47_RS03460

61. Lysophospholipase L1 (2-acylglycerophosphoglycerol, n-C16:1) (periplasm), EC 3.1.1.5
   H2O + 1-Acyl-sn-glycero-3-phosphoglycerol hexadec-9-enoyl <=> H+ + Glycerophosphoglycerol + hexadecenoate  (cytosol)
   Genes: ID47_RS09790

62. Lysophospholipase L2 (2-acylglycerophosphoglycerol, n-C12:0), EC 3.1.1.5
   H2O + 2-Acyl-sn-glycero-3-phosphoglycerol dodecanoyl <=> H+ + ddca + Glycerophosphoglycerol  (cytosol)
   Genes: ID47_RS09790

63. Lysophospholipase L1 (2-acylglycerophosphoethanolamine, n-C12:0) (periplasm), EC 3.1.1.5
   H2O + 1-Acyl-sn-glycero-3-phosphoethanolamine dodecanoyl <=> H+ + Glycerophosphoethanolamine + ddca  (cytosol)
   Genes: ID47_RS09790

64. Lysophospholipase L2 (2-acylglycerophosphoethanolamine, n-C18:1), EC 3.1.1.5
   H2O + 2-Acyl-sn-glycero-3-phosphoethanolamine octadec-11-enoyl <=> H+ + Glycerophosphoethanolamine + octadecenoate  (cytosol)
   Genes: ID47_RS09790

65. Lysophospholipase L2 (2-acylglycerophosphoethanolamine, n-C14:0), EC 3.1.1.5
   H2O + 2-Acyl-sn-glycero-3-phosphoethanolamine tetradecanoyl <=> H+ + Glycerophosphoethanolamine + Myristic acid  (cytosol)
   Genes: ID47_RS09790

66. Lysophospholipase L2 (2-acylglycerophosphoethanolamine, n-C18:0), EC 3.1.1.5
   H2O + 2-Acyl-sn-glycero-3-phosphoethanolamine (n-C18:0) <=> H+ + Glycerophosphoethanolamine + ocdca  (cytosol)
   Genes: ID47_RS09790

67. Lysophospholipase L1 (2-acylglycerophosphoethanolamine, n-C14:0) (periplasm), EC 3.1.1.5
   H2O + 1-Acyl-sn-glycero-3-phosphoethanolamine tetradecanoyl <=> H+ + Glycerophosphoethanolamine + Myristic acid  (cytosol)
   Genes: ID47_RS09790

68. Lysophospholipase L1 (2-acylglycerophosphoethanolamine, n-C16:0) (periplasm), EC 3.1.1.5
   H2O + 1-Acyl-sn-glycero-3-phosphoethanolamine hexadecanoyl <=> H+ + Palmitate + Glycerophosphoethanolamine  (cytosol)
   Genes: ID47_RS09790

69. Lysophospholipase L1 (2-acylglycerophosphoglycerol, n-C16:0) (periplasm), EC 3.1.1.5
   H2O + 1-Acyl-sn-glycero-3-phosphoglycerol hexadecanoyl <=> H+ + Palmitate + Glycerophosphoglycerol  (cytosol)
   Genes: ID47_RS09790

70. Lysophospholipase L2 (2-acylglycerophosphoglycerol, n-C16:0), EC 3.1.1.5
   H2O + 2-Acyl-sn-glycero-3-phosphoglycerol hexadecanoyl <=> H+ + Palmitate + Glycerophosphoglycerol  (cytosol)
   Genes: ID47_RS09790

71. Lysophospholipase L1 (2-acylglycerophosphoglycerol, n-C18:0) (periplasm), EC 3.1.1.5
   H2O + 1-Acyl-sn-glycero-3-phosphoglycerol octadecanoyl <=> H+ + ocdca + Glycerophosphoglycerol  (cytosol)
   Genes: ID47_RS09790

72. Lysophospholipase L2 (2-acylglycerophosphoglycerol, n-C18:0), EC 3.1.1.5
   H2O + 2-Acyl-sn-glycero-3-phosphoglycerol octadecanoyl <=> H+ + ocdca + Glycerophosphoglycerol  (cytosol)
   Genes: ID47_RS09790

73. Lysophospholipase L1 (2-acylglycerophosphoglycerol, n-C14:1) (periplasm), EC 3.1.1.5
   H2O + 1-Acyl-sn-glycero-3-phosphoglycerol tetradec-7-enoyl <=> H+ + Glycerophosphoglycerol + tetradecenoate  (cytosol)
   Genes: ID47_RS09790

74. Lysophospholipase L2 (2-acylglycerophosphoglycerol, n-C14:0), EC 3.1.1.5
   H2O + 2-Acyl-sn-glycero-3-phosphoglycerol tetradecanoyl <=> H+ + Glycerophosphoglycerol + Myristic acid  (cytosol)
   Genes: ID47_RS09790

75. Lysophospholipase L2 (2-acylglycerophosphoglycerol, n-C18:1), EC 3.1.1.5
   H2O + 2-Acyl-sn-glycero-3-phosphoglycerol octadec-11-enoyl <=> H+ + Glycerophosphoglycerol + octadecenoate  (cytosol)
   Genes: ID47_RS09790

76. Lysophospholipase L1 (2-acylglycerophosphoglycerol, n-C12:0) (periplasm), EC 3.1.1.5
   H2O + 1-Acyl-sn-glycero-3-phosphoglycerol dodecanoyl <=> H+ + ddca + Glycerophosphoglycerol  (cytosol)
   Genes: ID47_RS09790

77. Lysophospholipase L1 (2-acylglycerophosphoglycerol, n-C14:0) (periplasm), EC 3.1.1.5
   H2O + 1-Acyl-sn-glycero-3-phosphoglycerol tetradecanoyl <=> H+ + Glycerophosphoglycerol + Myristic acid  (cytosol)
   Genes: ID47_RS09790

78. Lysophospholipase L1 (2-acylglycerophosphoglycerol, n-C18:1) (periplasm), EC 3.1.1.5
   H2O + 1-Acyl-sn-glycero-3-phosphoglycerol octadec-11-enoyl <=> H+ + Glycerophosphoglycerol + octadecenoate  (cytosol)
   Genes: ID47_RS09790

79. Lysophospholipase L2 (2-acylglycerophosphoglycerol, n-C16:1), EC 3.1.1.5
   H2O + 2-Acyl-sn-glycero-3-phosphoglycerol hexadec-9-enoyl <=> H+ + Glycerophosphoglycerol + hexadecenoate  (cytosol)
   Genes: ID47_RS09790

80. Lysophospholipase L2 (2-acylglycerophosphoethanolamine, n-C16:1), EC 3.1.1.5
   H2O + 2-Acyl-sn-glycero-3-phosphoethanolamine hexadec-9-enoyl <=> H+ + Glycerophosphoethanolamine + hexadecenoate  (cytosol)
   Genes: ID47_RS09790

81. Lysophospholipase L1 (2-acylglycerophosphoethanolamine, n-C14:1) (periplasm), EC 3.1.1.5
   H2O + 1-Acyl-sn-glycero-3-phosphoethanolamine tetradec-7-enoyl <=> H+ + Glycerophosphoethanolamine + tetradecenoate  (cytosol)
   Genes: ID47_RS09790

82. 1-tetradec-7-enoyl-sn-glycerol 3-phosphate O-acyltransferase (n-C14:1), EC 2.3.1.51
   H+ + Tetradecenoyl-ACP + 1-tetradec-7-enoyl-sn-glycerol 3-phosphate => ACP + 1,2-ditetradec-7-enoyl-sn-glycerol 3-phosphate  (cytosol)
   Genes: ID47_RS03315

83. CDP-diacylglycerol synthetase (n-C14:1), EC 2.7.7.41
   CTP + 1,2-ditetradec-7-enoyl-sn-glycerol 3-phosphate <=> PPi + H+ + CDP-1,2-ditetradec-7-enoylglycerol  (cytosol)
   Genes: ID47_RS02850

84. Phosphatidylserine syntase (n-C14:1), EC 2.7.8.8
   L-Serine + CDP-1,2-ditetradec-7-enoylglycerol => CMP + 2 H+ + phosphatidylserine ditetradec-7-enoyl  (cytosol)
   Genes: ID47_RS03465

85. Phosphatidylserine decarboxylase (n-C14:1), EC 4.1.1.65
   2 H+ + phosphatidylserine ditetradec-7-enoyl <=> CO2 + phosphatidylethanolamine ditetradec-7-enoyl  (cytosol)
   Genes: ID47_RS03460

86. 1-octadecanoyl-sn-glycerol 3-phosphate O-acyltransferase (n-C18:0), EC 2.3.1.51
   2 H+ + Octadecanoyl-ACP + 1-octadecanoyl-sn-glycerol 3-phosphate => ACP + 1,2-dioctadecanoyl-sn-glycerol 3-phosphate  (cytosol)
   Genes: ID47_RS03315

87. CDP-diacylglycerol synthetase (n-C18:0), EC 2.7.7.41
   CTP + 1,2-dioctadecanoyl-sn-glycerol 3-phosphate <=> PPi + H+ + CDP-1,2-dioctadecanoylglycerol  (cytosol)
   Genes: ID47_RS02850

88. Phosphatidylserine syntase (n-C18:0), EC 2.7.8.8
   L-Serine + CDP-1,2-dioctadecanoylglycerol => CMP + 2 H+ + phosphatidylserine dioctadecanoyl  (cytosol)
   Genes: ID47_RS03465

89. Phosphatidylserine decarboxylase (n-C18:0), EC 4.1.1.65
   2 H+ + phosphatidylserine dioctadecanoyl <=> CO2 + phosphatidylethanolamine dioctadecanoyl  (cytosol)
   Genes: ID47_RS03460

90. Lysophospholipase L2 (2-acylglycerophosphoglycerol, n-C14:1), EC 3.1.1.5
   H2O + 2-Acyl-sn-glycero-3-phosphoglycerol tetradec-7-enoyl => H+ + Glycerophosphoglycerol + tetradecenoate  (cytosol)
   Genes: ID47_RS09790

91. Lysophospholipase L2 (2-acylglycerophosphoethanolamine, n-C14:1), EC 3.1.1.5
   H2O + 2-Acyl-sn-glycero-3-phosphoethanolamine tetradec-7-enoyl => H+ + Glycerophosphoethanolamine + tetradecenoate  (cytosol)
   Genes: ID47_RS09790

92. Lysophospholipase L1 (2-acylglycerophosphoethanolamine, n-C18:0) (periplasm), EC 3.1.1.5
   H2O + H+ + L-2-Lysophosphatidylethanolamine => Glycerophosphoethanolamine + ocdca  (cytosol)
   Genes: ID47_RS09790

93. Lysophospholipase L2 (2-acylglycerophosphotidate, n-C14:1), EC 3.1.1.5
   H2O + 2-tetradec-7-enoyl-sn-glycerol 3-phosphate => 2 H+ + Glycerol-3-phosphate + tetradecenoate  (cytosol)
   Genes: ID47_RS09790

Subsystem: Glycerophospholipid metabolism